L-alanine degradation via transaminase pathway in Penicillium flavigenum

Class: Amino-acid degradation. Proteins placed by automatic annotation (unreviewed entries).

Other members. Genes: PENFLA_c004G00916 (A0A1V6TSF7)
